Oxidative phosphorylation in Pseudokineococcus lusitanus

Class: Energy metabolism. Proteins placed by automatic annotation (unreviewed entries).

Member: cytochrome-c oxidase (EC 7.1.1.9). Genes: EDC03_0323 (A0A3N1HT58)
  4 Fe(II)-[cytochrome c] + O2 + 8 H(+)(in) = 4 Fe(III)-[cytochrome c] + 2 H2O + 4 H(+)(out) [RHEA:11436]
